Amino sugar and nucleotide sugar metabolism - Mahella australiensis
KEGG pathway mas00520
Organism: Mahella australiensis (Prokaryotes > Bacteria > Clostridia > Mahella)
The steps and any description are KEGG's general ones. This genome's genes are matched to them by orthology.
Class: Metabolism > Glycan biosynthesis and metabolism

UDP-MurNAc biosynthesis, Fru-6P => UDP-MurNAc (module M00995, complete in this genome)
(1) D-Fructose 6-phosphate => D-Glucosamine 6-phosphate. L-Glutamine + D-Fructose 6-phosphate <=> L-Glutamate + D-Glucosamine 6-phosphate (R00768, EC 2.6.1.16). Catalysed by glutamine---fructose-6-phosphate transaminase (isomerizing): Mahau_0167, Mahau_0669, Mahau_2770.
(2) D-Glucosamine 6-phosphate <=> alpha-D-Glucosamine 1-phosphate. alpha-D-Glucosamine 1-phosphate <=> D-Glucosamine 6-phosphate (R02060, EC 5.4.2.10). Catalysed by phosphoglucosamine mutase: Mahau_0668.
(3) alpha-D-Glucosamine 1-phosphate => N-Acetyl-alpha-D-glucosamine 1-phosphate. Acetyl-CoA + alpha-D-Glucosamine 1-phosphate <=> CoA + N-Acetyl-alpha-D-glucosamine 1-phosphate (R05332, EC 2.3.1.157). Catalysed by bifunctional UDP-N-acetylglucosamine pyrophosphorylase / glucosamine-1-phosphate N-acetyltransferase: Mahau_1010.
(4) N-Acetyl-alpha-D-glucosamine 1-phosphate => UDP-N-acetyl-alpha-D-glucosamine. UTP + N-Acetyl-alpha-D-glucosamine 1-phosphate <=> Diphosphate + UDP-N-acetyl-alpha-D-glucosamine (R00416, EC 2.7.7.23). Catalysed by bifunctional UDP-N-acetylglucosamine pyrophosphorylase / glucosamine-1-phosphate N-acetyltransferase: Mahau_1010.
(5) UDP-N-acetyl-alpha-D-glucosamine => UDP-N-acetyl-3-(1-carboxyvinyl)-D-glucosamine. Phosphoenolpyruvate + UDP-N-acetyl-alpha-D-glucosamine <=> UDP-N-acetyl-3-(1-carboxyvinyl)-D-glucosamine + Orthophosphate (R00660, EC 2.5.1.7). Catalysed by UDP-N-acetylglucosamine 1-carboxyvinyltransferase: Mahau_0332, Mahau_1782, Mahau_1589.
(6) UDP-N-acetyl-3-(1-carboxyvinyl)-D-glucosamine => UDP-N-acetylmuramate. UDP-N-acetylmuramate + NAD+ <=> UDP-N-acetyl-3-(1-carboxyvinyl)-D-glucosamine + NADH + H+ (R03191, EC 1.3.1.98). Catalysed by UDP-N-acetylmuramate dehydrogenase: Mahau_1833. Alternatively: UDP-N-acetylmuramate + NADP+ <=> UDP-N-acetyl-3-(1-carboxyvinyl)-D-glucosamine + NADPH + H+ (R03192, EC 1.3.1.98). Catalysed by UDP-N-acetylmuramate dehydrogenase: Mahau_1833.

UDP-Glc biosynthesis, Glc => UDP-Glc (module M00549, complete in this genome)
(1) alpha-D-Glucose => alpha-D-Glucose 6-phosphate. ATP + alpha-D-Glucose <=> ADP + alpha-D-Glucose 6-phosphate (R01786, EC 2.7.1.2). Catalysed by glucokinase: Mahau_1765, Mahau_2022, Mahau_0836, Mahau_1834.
(2) alpha-D-Glucose 6-phosphate <=> D-Glucose 1-phosphate. D-Glucose 1-phosphate <=> alpha-D-Glucose 6-phosphate (R00959, EC 5.4.2.2). Catalysed by phosphomannomutase / phosphoglucomutase: Mahau_1369.
(3) D-Glucose 1-phosphate <=> UDP-glucose. UTP + D-Glucose 1-phosphate <=> Diphosphate + UDP-glucose (R00289, EC 2.7.7.9). Catalysed by UTP--glucose-1-phosphate uridylyltransferase: Mahau_2583.

GDP-Man biosynthesis, Fru-6P => GDP-Man (module M01000, complete in this genome)
(1) D-Fructose 6-phosphate <=> D-Mannose 6-phosphate. D-Mannose 6-phosphate <=> D-Fructose 6-phosphate (R00772, EC 5.3.1.8). Catalysed by glucose/mannose-6-phosphate isomerase: Mahau_1836, Mahau_1672.
(2) D-Mannose 6-phosphate <=> D-Mannose 1-phosphate (R01818, EC 5.4.2.8). Catalysed by phosphomannomutase / phosphoglucomutase: Mahau_1369.
(3) D-Mannose 1-phosphate <=> GDP-mannose. GTP + D-Mannose 1-phosphate <=> Diphosphate + GDP-mannose (R00885, EC 2.7.7.13). Catalysed by mannose-1-phosphate guanylyltransferase: Mahau_2339.

Further reactions
UDP-glucose <=> UDP-alpha-D-galactose (R00291, EC 5.1.3.2). Catalysed by UDP-glucose 4-epimerase: Mahau_1569.
D-Glucosamine 6-phosphate => D-Fructose 6-phosphate. D-Glucosamine 6-phosphate + H2O <=> D-Fructose 6-phosphate + Ammonia (R00765, EC 3.5.99.6). Catalysed by glucosamine-6-phosphate deaminase: Mahau_2058.
UDP-N-acetyl-alpha-D-glucosamine <=> UDP-N-acetyl-D-mannosamine (R00420, EC 5.1.3.14). Catalysed by UDP-N-acetylglucosamine 2-epimerase (non-hydrolysing): Mahau_0253.
N-Acetyl-D-glucosamine 6-phosphate => D-Glucosamine 6-phosphate. N-Acetyl-D-glucosamine 6-phosphate + H2O <=> D-Glucosamine 6-phosphate + Acetate (R02059, EC 3.5.1.25). Catalysed by N-acetylglucosamine-6-phosphate deacetylase: Mahau_0220.
Chitobiose => N-Acetyl-D-glucosamine. Chitobiose + H2O <=> 2 N-Acetyl-D-glucosamine (R00022, EC 3.2.1.52). Catalysed by beta-N-acetylhexosaminidase: Mahau_1533.
alpha-D-Glucose 6-phosphate <=> beta-D-Fructose 6-phosphate (R02740, EC 5.3.1.9). Catalysed by glucose/mannose-6-phosphate isomerase: Mahau_1836, Mahau_1672.
alpha-D-Glucose 6-phosphate <=> D-Fructose 6-phosphate (R13199, EC 5.3.1.9). Catalysed by glucose/mannose-6-phosphate isomerase: Mahau_1836, Mahau_1672.
D-Glucose 1-phosphate <=> ADP-glucose. ATP + D-Glucose 1-phosphate <=> Diphosphate + ADP-glucose (R00948, EC 2.7.7.27). Catalysed by glucose-1-phosphate adenylyltransferase: Mahau_1983, Mahau_1984.
1,4-beta-D-Xylan => D-Xylose. D-Xylose + 1,4-beta-D-Xylan <=> 1,4-beta-D-Xylan + H2O (R01433, EC 3.2.1.37). Catalysed by xylan 1,4-beta-xylosidase: Mahau_2608.
Arabinan => L-Arabinose. Arabinan + H2O <=> Arabinan + L-Arabinose (R01762, EC 3.2.1.55). Catalysed by alpha-L-arabinofuranosidase: Mahau_0185, Mahau_2060.
D-Fructose => D-Fructose 6-phosphate. ATP + D-Fructose <=> ADP + D-Fructose 6-phosphate (R00760, EC 2.7.1.4). Catalysed by fructokinase: Mahau_1880.

Other genes on the map
Mahau_0352: nucleotide sugar dehydrogenase [K13015; EC 1.1.1.136]
Mahau_0353: oxidoreductase domain protein [K13020; EC 1.1.1.335]
Mahau_1490: oxidoreductase domain protein [K13020; EC 1.1.1.335]
Mahau_0354: hypothetical protein [K13018; EC 2.3.1.201]
Mahau_0358: UDP-N-acetylglucosamine 2-epimerase [K13019; EC 5.1.3.23]
Mahau_0361: Glutamine--scyllo-inositol transaminase [K13010; EC 2.6.1.102]

Modules complete in this genome
UDP-Glc biosynthesis, Glc => UDP-Glc (M00549)
UDP-GlcNAc biosynthesis, prokaryotes, Fru-6P => UDP-GlcNAc (M00909)
UDP-MurNAc biosynthesis, Fru-6P => UDP-MurNAc (M00995)
GDP-Man biosynthesis, Fru-6P => GDP-Man (M01000)
